L-arabinose degradation via L-arabinitol in Aspergillus ibericus CBS 121593

Class: Carbohydrate degradation. Proteins placed by automatic annotation (unreviewed entries).

Sub-pathway: D-xylulose 5-phosphate from L-arabinose (fungal route)
Step 4 of 5: D-xylulose reductase (EC 1.1.1.9). Genes: BO80DRAFT_368813 (A0A395GK48), BO80DRAFT_429034 (A0A395GLW6), BO80DRAFT_496055 (A0A395GQA8), BO80DRAFT_422228 (A0A395H9N2)
  xylitol + NAD(+) = D-xylulose + NADH + H(+) [RHEA:20433]

Not placed at a step:
Other members. Genes: BO80DRAFT_459667 (A0A395GJP0), BO80DRAFT_466282 (A0A395GV56), BO80DRAFT_379475 (A0A395H2U7)
